UDP-alpha-D-xylose biosynthesis in Desmodus rotundus

Class: Nucleotide-sugar biosynthesis. Proteins placed by automatic annotation (unreviewed entries).

Sub-pathway: UDP-alpha-D-xylose from UDP-alpha-D-glucuronate
Step 1 of 1: UDP-glucuronate decarboxylase (EC 4.1.1.35). Genes: K9IJV1
  UDP-alpha-D-glucuronate + H(+) = UDP-alpha-D-xylose + CO2 [RHEA:23916]
